Organism: Rattus norvegicus (translated from human by orthology)

Regulation collected from pathway and interaction resources:
1. Creb1 (Cyclic AMP-responsive element-binding protein 1) activates [this gene product] [SPIKE; PMID 20864035]
2. Csnk1d (Casein kinase I isoform delta) inhibits [this gene product] [ELM, PhosphoSite, REACH, SIGNOR, iPTMnet; PMID 24318128]
3. Myc (Myc proto-oncogene protein) inhibits [this gene product] [SPIKE; PMID 17093053]
4. A6J1K2 induces transcription of [this gene product] [SIGNOR; PMID 20802524]
5. Foxp3 regulates transcription of [this gene product] [HTRIdb; PMID 20554955]
6. Nr1i2 (Nuclear receptor subfamily 1 group I member 2) induces transcription of [this gene product] [HTRI, HTRIdb, DoRothEA confidence D; PMID 19129222]
7. Binding partners, no direction known: A6IK16 [HPRD, SPIKE; PMID 15383276, 16713569]; Ptprd [DIP, HPRD, Lit-BM-17; PMID 12570871]; Recql5 [HPRD, SPIKE; PMID 16169070]

Target: A6HRL5
Identifier: A6HRL5